# Exopolysaccharide biosynthesis - Croceibacter atlanticus
KEGG pathway cat00543
Organism: Croceibacter atlanticus (Prokaryotes > Bacteria > Bacteroidota > Croceibacter)
Genes are placed on KEGG's reference pathway by orthology. The organism may not use every step.
Class: Metabolism > Glycan biosynthesis and metabolism

## Genes
CA2559_02950: Glycosyl transferase, group 1 [K03208]
CA2559_02945: putative acetyltransferase [K03818; EC 2.3.1.-]
CA2559_07240: xanthan biosynthesis pyruvyltransferase GumL [K13665]
